# Citrate cycle (TCA cycle) - Pseudorhodobacter turbinis
KEGG pathway pseb00020
Organism: Pseudorhodobacter turbinis (Prokaryotes > Bacteria > Alphaproteobacteria > Pseudorhodobacter)
Genes are placed on KEGG's reference pathway by orthology. The organism may not use every step.
Class: Metabolism > Carbohydrate metabolism

The citrate cycle (TCA cycle, Krebs cycle) is an important aerobic pathway for the final steps of the oxidation of carbohydrates and fatty acids. The cycle starts with acetyl-CoA, the activated form of acetate, derived from glycolysis and pyruvate oxidation for carbohydrates and from beta oxidation of fatty acids. The two-carbon acetyl group in acetyl-CoA is transferred to the four-carbon compound of oxaloacetate to form the six-carbon compound of citrate. In a series of reactions two carbons in citrate are oxidized to CO2 and the reaction pathway supplies NADH for use in the oxidative phosphorylation and other metabolic processes. The pathway also supplies important precursor metabolites including 2-oxoglutarate. At the end of the cycle the remaining four-carbon part is transformed back to oxaloacetate. According to the genome sequence data, many organisms seem to lack genes for the full cycle, but contain genes for specific segments.

## Citrate cycle (TCA cycle, Krebs cycle) (module M00009, complete in this genome)
Step 1: Acetyl-CoA + Oxaloacetate <=> Citrate. Citrate + CoA <=> Acetyl-CoA + H2O + Oxaloacetate (R00351, EC 2.3.3.1). Catalysed by citrate synthase: EOK75_03800.
Step 2: Citrate <=> Isocitrate. Citrate <=> cis-Aconitate + H2O (R01325, EC 4.2.1.3). Catalysed by aconitate hydratase: acnA (EOK75_00795). Then: Isocitrate <=> cis-Aconitate + H2O (R01900, EC 4.2.1.3). Catalysed by aconitate hydratase: acnA. Alternatively: Citrate <=> Isocitrate (R01324, EC 4.2.1.3). Catalysed by aconitate hydratase: acnA.
Step 3: Isocitrate => 2-Oxoglutarate. Isocitrate + NADP+ <=> Oxalosuccinate + NADPH + H+ (R01899, EC 1.1.1.42). Catalysed by isocitrate dehydrogenase: EOK75_14090. Then: Oxalosuccinate <=> 2-Oxoglutarate + CO2 (R00268, EC 1.1.1.42). Catalysed by isocitrate dehydrogenase: EOK75_14090. Alternatively: Isocitrate + NADP+ <=> 2-Oxoglutarate + CO2 + NADPH + H+ (R00267, EC 1.1.1.42). Catalysed by isocitrate dehydrogenase: EOK75_14090. Alternatively: Isocitrate + NAD+ <=> 2-Oxoglutarate + CO2 + NADH + H+ (R00709, EC 1.1.1.41). Catalysed by isocitrate dehydrogenase (NAD+): EOK75_20075.
Step 4: 2-Oxoglutarate + Enzyme N6-(lipoyl)lysine => [Dihydrolipoyllysine-residue succinyltransferase] S-succinyldihydrolipoyllysine. 2-Oxoglutarate + Thiamin diphosphate <=> 3-Carboxy-1-hydroxypropyl-ThPP + CO2 (R00621, EC 1.2.4.2). Catalysed by 2-oxoglutarate dehydrogenase E1 component: EOK75_09430. Then: 3-Carboxy-1-hydroxypropyl-ThPP + Enzyme N6-(lipoyl)lysine <=> [Dihydrolipoyllysine-residue succinyltransferase] S-succinyldihydrolipoyllysine + Thiamin diphosphate (R03316, EC 1.2.4.2). Catalysed by 2-oxoglutarate dehydrogenase E1 component: EOK75_09430. Alternatively: 2-Oxoglutarate + Enzyme N6-(lipoyl)lysine <=> [Dihydrolipoyllysine-residue succinyltransferase] S-succinyldihydrolipoyllysine + CO2 (R01700, EC 1.2.4.2). Catalysed by 2-oxoglutarate dehydrogenase E1 component: EOK75_09430.
Step 5: [Dihydrolipoyllysine-residue succinyltransferase] S-succinyldihydrolipoyllysine <=> Succinyl-CoA + Enzyme N6-(dihydrolipoyl)lysine. Succinyl-CoA + Enzyme N6-(dihydrolipoyl)lysine <=> CoA + [Dihydrolipoyllysine-residue succinyltransferase] S-succinyldihydrolipoyllysine (R02570, EC 2.3.1.61). Catalysed by 2-oxoglutarate dehydrogenase E2 component (dihydrolipoamide succinyltransferase): odhB (EOK75_09435).
Step 6: Enzyme N6-(dihydrolipoyl)lysine <=> Enzyme N6-(lipoyl)lysine. Enzyme N6-(dihydrolipoyl)lysine + NAD+ <=> Enzyme N6-(lipoyl)lysine + NADH + H+ (R07618, EC 1.8.1.4). Catalysed by dihydrolipoyl dehydrogenase: lpdA (EOK75_13280), lpdA (EOK75_19545), lpdA (EOK75_09450), EOK75_18925.
Step 7: Succinyl-CoA <=> Succinate. ATP + Succinate + CoA <=> ADP + Orthophosphate + Succinyl-CoA (R00405, EC 6.2.1.5). Catalysed by succinyl-CoA synthetase alpha subunit: sucD (EOK75_09425); succinyl-CoA synthetase beta subunit: sucC (EOK75_09415). Alternatively: Succinyl-CoA + Acetate <=> Acetyl-CoA + Succinate (R10343, EC 2.8.3.18). Catalysed by succinyl-CoA:acetate CoA-transferase: EOK75_09020.
Step 8: Succinate <=> Fumarate. Quinone + Succinate <=> Hydroquinone + Fumarate (R02164, EC 1.3.5.1). Catalysed by succinate dehydrogenase flavoprotein subunit: EOK75_09370; succinate dehydrogenase iron-sulfur subunit: EOK75_09350; succinate dehydrogenase cytochrome b subunit: sdhC (EOK75_09380); succinate dehydrogenase membrane anchor subunit: sdhD (EOK75_09375).
Step 9: Fumarate <=> (S)-Malate. (S)-Malate <=> Fumarate + H2O (R01082, EC 4.2.1.2). Catalysed by fumarate hydratase, class I: EOK75_16375; fumarate hydratase, class II: fumC (EOK75_04300).
Step 10: (S)-Malate <=> Oxaloacetate. (S)-Malate + NAD+ <=> Oxaloacetate + NADH + H+ (R00342, EC 1.1.1.37). Catalysed by malate dehydrogenase: mdh (EOK75_09410).

## Pyruvate oxidation, pyruvate => acetyl-CoA (module M00307, complete in this genome)
Step 1: Pyruvate + Thiamin diphosphate => 2-(alpha-Hydroxyethyl)thiamine diphosphate. Pyruvate + Thiamin diphosphate <=> 2-(alpha-Hydroxyethyl)thiamine diphosphate + CO2 (R00014, EC 1.2.4.1). Catalysed by pyruvate dehydrogenase E1 component subunit alpha: pdhA (EOK75_01625); pyruvate dehydrogenase E1 component subunit beta: EOK75_01620; pyruvate dehydrogenase E1 component: EOK75_19165, EOK75_06775.
Step 2: 2-(alpha-Hydroxyethyl)thiamine diphosphate + Enzyme N6-(lipoyl)lysine <=> [Dihydrolipoyllysine-residue acetyltransferase] S-acetyldihydrolipoyllysine + Thiamin diphosphate (R03270, EC 1.2.4.1). Catalysed by pyruvate dehydrogenase E1 component subunit alpha: pdhA; pyruvate dehydrogenase E1 component subunit beta: EOK75_01620; pyruvate dehydrogenase E1 component: EOK75_19165, EOK75_06775.
Step 3: [Dihydrolipoyllysine-residue acetyltransferase] S-acetyldihydrolipoyllysine <=> Acetyl-CoA + Enzyme N6-(dihydrolipoyl)lysine. Acetyl-CoA + Enzyme N6-(dihydrolipoyl)lysine <=> CoA + [Dihydrolipoyllysine-residue acetyltransferase] S-acetyldihydrolipoyllysine (R02569, EC 2.3.1.12). Catalysed by pyruvate dehydrogenase E2 component (dihydrolipoyllysine-residue acetyltransferase): EOK75_01615.
  Alternative to steps 1-3: Pyruvate => Acetyl-CoA. Pyruvate + CoA + NAD+ <=> Acetyl-CoA + CO2 + NADH + H+ (R00209, EC 1.2.1.104). Catalysed by pyruvate dehydrogenase E1 component subunit alpha: pdhA; pyruvate dehydrogenase E1 component subunit beta: EOK75_01620; pyruvate dehydrogenase E1 component: EOK75_19165, EOK75_06775; dihydrolipoyl dehydrogenase: lpdA, EOK75_18925; pyruvate dehydrogenase E2 component (dihydrolipoyllysine-residue acetyltransferase): EOK75_01615.
Step 4: Enzyme N6-(dihydrolipoyl)lysine <=> Enzyme N6-(lipoyl)lysine. Reaction R07618 (lpdA, EOK75_18925), as in step 6 of module M00009.

## Further reactions
  Oxaloacetate => Phosphoenolpyruvate. ATP + Oxaloacetate <=> ADP + Phosphoenolpyruvate + CO2 (R00341, EC 4.1.1.49). Catalysed by phosphoenolpyruvate carboxykinase (ATP): EOK75_15205.
  Pyruvate => Oxaloacetate. ATP + Pyruvate + HCO3- <=> ADP + Orthophosphate + Oxaloacetate (R00344, EC 6.4.1.1). Catalysed by pyruvate carboxylase: EOK75_04590.

## Compounds on the reference map, across all species
Pyruvate; Acetyl-CoA; 2-Oxoglutarate; Oxaloacetate; Succinate; Thiamin diphosphate; Phosphoenolpyruvate; Succinyl-CoA; Fumarate; (S)-Malate; Citrate; Isocitrate; cis-Aconitate; 2-(alpha-Hydroxyethyl)thiamine diphosphate; Oxalosuccinate; 3-Carboxy-1-hydroxypropyl-ThPP; Enzyme N6-(lipoyl)lysine; Enzyme N6-(dihydrolipoyl)lysine; [Dihydrolipoyllysine-residue succinyltransferase] S-succinyldihydrolipoyllysine; [Dihydrolipoyllysine-residue acetyltransferase] S-acetyldihydrolipoyllysine

## Modules complete in this genome
  Citrate cycle, first carbon oxidation, oxaloacetate => 2-oxoglutarate (M00010)
  Citrate cycle, second carbon oxidation, 2-oxoglutarate => oxaloacetate (M00011)
  Gluconeogenesis, oxaloacetate => fructose-6P (M00003)
  Citrate cycle (TCA cycle, Krebs cycle) (M00009)
  Pyruvate oxidation, pyruvate => acetyl-CoA (M00307)

## Related pathways
  Glycolysis / Gluconeogenesis; Ascorbate and aldarate metabolism; Fatty acid biosynthesis; Fatty acid degradation; Oxidative phosphorylation; Arginine biosynthesis; Alanine, aspartate and glutamate metabolism; Valine, leucine and isoleucine degradation; Tyrosine metabolism; D-Amino acid metabolism; Glyoxylate and dicarboxylate metabolism
